Organism: Aspergillus saccharolyticus JOP 1030-1. Proteins placed by automatic annotation (unreviewed entries).

Sub-pathway: 2-hydroxy-3-oxobutyl phosphate from D-ribulose 5-phosphate
Step 1 of 1: 3,4-dihydroxy-2-butanone-4-phosphate synthase (EC 4.1.99.12). Genes: BP01DRAFT_355302 (A0A319AJS6)
  D-ribulose 5-phosphate = (2S)-2-hydroxy-3-oxobutyl phosphate + formate + H(+) [RHEA:18457]

Sub-pathway: riboflavin from 2-hydroxy-3-oxobutyl phosphate and 5-amino-6-(D-ribitylamino)uracil
Step 1 of 2: 6,7-dimethyl-8-ribityllumazine synthase (EC 2.5.1.78). Genes: BP01DRAFT_351128 (A0A318ZJS7)
  (2S)-2-hydroxy-3-oxobutyl phosphate + 5-amino-6-(D-ribitylamino)uracil = 6,7-dimethyl-8-(1-D-ribityl)lumazine + phosphate + 2 H2O + H(+) [RHEA:26152]

Pathway: riboflavin biosynthesis (cofactor biosynthesis) in Aspergillus saccharolyticus JOP 1030-1.
